A KEGG organism pathway
Organism: Tessaracoccus sp. T2.5-30 (Prokaryotes > Bacteria > Actinomycetota > Tessaracoccus)
Projected from a reference pathway through KEGG orthologs, so not all of it need apply to this organism.

[Reaction sequence 1]
(1) L-Aspartate => 4-Phospho-L-aspartate. ATP + L-Aspartate <=> ADP + 4-Phospho-L-aspartate (R00480, EC 2.7.2.4). Catalysed by aspartate kinase: BKM78_06215.
(2) 4-Phospho-L-aspartate => L-Aspartate 4-semialdehyde. L-Aspartate 4-semialdehyde + Orthophosphate + NADP+ <=> 4-Phospho-L-aspartate + NADPH + H+ (R02291, EC 1.2.1.11). Catalysed by aspartate-semialdehyde dehydrogenase: BKM78_10955.
(3) L-Aspartate 4-semialdehyde => (2S,4S)-4-Hydroxy-2,3,4,5-tetrahydrodipicolinate. L-Aspartate 4-semialdehyde + Pyruvate <=> (2S,4S)-4-Hydroxy-2,3,4,5-tetrahydrodipicolinate + H2O (R10147, EC 4.3.3.7). Catalysed by 4-hydroxy-tetrahydrodipicolinate synthase: BKM78_04355, BKM78_09970, BKM78_13835.
(4) (2S,4S)-4-Hydroxy-2,3,4,5-tetrahydrodipicolinate => 2,3,4,5-Tetrahydrodipicolinate. 2,3,4,5-Tetrahydrodipicolinate + NAD+ + H2O <=> (2S,4S)-4-Hydroxy-2,3,4,5-tetrahydrodipicolinate + NADH + H+ (R04198, EC 1.17.1.8). Catalysed by 4-hydroxy-tetrahydrodipicolinate reductase: BKM78_13605. Alternatively: 2,3,4,5-Tetrahydrodipicolinate + NADP+ + H2O <=> (2S,4S)-4-Hydroxy-2,3,4,5-tetrahydrodipicolinate + NADPH + H+ (R04199, EC 1.17.1.8). Catalysed by 4-hydroxy-tetrahydrodipicolinate reductase: BKM78_13605.
(5) 2,3,4,5-Tetrahydrodipicolinate => N-Succinyl-2-L-amino-6-oxoheptanedioate. Succinyl-CoA + 2,3,4,5-Tetrahydrodipicolinate + H2O <=> CoA + N-Succinyl-2-L-amino-6-oxoheptanedioate (R04365, EC 2.3.1.117). Catalysed by 2,3,4,5-tetrahydropyridine-2,6-dicarboxylate N-succinyltransferase: BKM78_04410.
(6) N-Succinyl-2-L-amino-6-oxoheptanedioate <=> N-Succinyl-LL-2,6-diaminoheptanedioate. N-Succinyl-LL-2,6-diaminoheptanedioate + 2-Oxoglutarate <=> N-Succinyl-2-L-amino-6-oxoheptanedioate + L-Glutamate (R04475, EC 2.6.1.17). Catalysed by acetylornithine/N-succinyldiaminopimelate aminotransferase: BKM78_02505.
(7) N-Succinyl-LL-2,6-diaminoheptanedioate => LL-2,6-Diaminoheptanedioate. N-Succinyl-LL-2,6-diaminoheptanedioate + H2O <=> Succinate + LL-2,6-Diaminoheptanedioate (R02734, EC 3.5.1.18). Catalysed by succinyl-diaminopimelate desuccinylase: BKM78_04390.
(8) LL-2,6-Diaminoheptanedioate <=> meso-2,6-Diaminoheptanedioate (R02735, EC 5.1.1.7). Catalysed by diaminopimelate epimerase: BKM78_01875.
(9) meso-2,6-Diaminoheptanedioate => L-Lysine. meso-2,6-Diaminoheptanedioate <=> L-Lysine + CO2 (R00451, EC 4.1.1.20). Catalysed by diaminopimelate decarboxylase: BKM78_01430.

[Further reactions]
2-Oxoadipate <=> L-2-Aminoadipate. L-2-Aminoadipate + 2-Oxoglutarate <=> 2-Oxoadipate + L-Glutamate (R01939, EC 2.6.1.39). Catalysed by 2-aminoadipate transaminase: BKM78_08080.
meso-2,6-Diaminoheptanedioate => UDP-N-acetylmuramoyl-L-alanyl-gamma-D-glutamyl-meso-2,6-diaminopimelate. ATP + UDP-N-acetylmuramoyl-L-alanyl-D-glutamate + meso-2,6-Diaminoheptanedioate <=> ADP + Orthophosphate + UDP-N-acetylmuramoyl-L-alanyl-gamma-D-glutamyl-meso-2,6-diaminopimelate (R02788, EC 6.3.2.13). Catalysed by UDP-N-acetylmuramoyl-L-alanyl-D-glutamate--2,6-diaminopimelate ligase: BKM78_12935.
UDP-N-acetylmuramoyl-L-alanyl-gamma-D-glutamyl-meso-2,6-diaminopimelate => UDP-N-acetylmuramoyl-L-alanyl-D-glutamyl-6-carboxy-L-lysyl-D-alanyl-D-alanine. ATP + UDP-N-acetylmuramoyl-L-alanyl-gamma-D-glutamyl-meso-2,6-diaminopimelate + D-Alanyl-D-alanine <=> ADP + Orthophosphate + UDP-N-acetylmuramoyl-L-alanyl-D-glutamyl-6-carboxy-L-lysyl-D-alanyl-D-alanine (R04617, EC 6.3.2.10). Catalysed by UDP-N-acetylmuramoyl-tripeptide--D-alanyl-D-alanine ligase: BKM78_09645, BKM78_12940.
L-Homoserine <=> L-Aspartate 4-semialdehyde. L-Homoserine + NAD+ <=> L-Aspartate 4-semialdehyde + NADH + H+ (R01773, EC 1.1.1.3). Catalysed by homoserine dehydrogenase: BKM78_01425.
L-Homoserine <=> L-Aspartate 4-semialdehyde. L-Homoserine + NADP+ <=> L-Aspartate 4-semialdehyde + NADPH + H+ (R01775, EC 1.1.1.3). Catalysed by homoserine dehydrogenase: BKM78_01425.

Name of this pathway: Lysine biosynthesis - Tessaracoccus sp. T2.5-30
KEGG pathway tez00300
Class: Metabolism > Amino acid metabolism

[Modules complete in this genome]
Lysine biosynthesis, succinyl-DAP pathway, aspartate => lysine (M00016)
